Cox17
Organism: Mus musculus (translated from human by orthology)
Identifier: P56394
Protein name: Cytochrome c oxidase copper chaperone

Regulation collected from pathway and interaction resources:
1. Signalling regulators without a cited paper, each acts on Cox17: Trim24 [PhosphoPoint]
2. Ar (Androgen receptor) regulates transcription of Cox17 [HTRIdb; PMID 20610535]
3. Sp1 induces transcription of Cox17 [ExTRI, GEREDB, TFactS; PMID 11997103]
4. Binding partners, no direction known: Chchd4 [DIP, HINT, Lit-BM-17; PMID 19182799, 21059946]; Cops6 [HPRD, SPIKE; PMID 16169070]; Eef1a1 [HPRD, SPIKE; PMID 16169070]; Erg28 [HPRD, SPIKE; PMID 16169070]; Katnal1 [HPRD, IntAct, SPIKE; PMID 16189514, 25416956]; Lrif1 [HPRD, SPIKE; PMID 16169070]; Ppbp [HPRD, SPIKE; PMID 16169070]; Sco1 [DIP, IntAct, Lit-BM-17; PMID 18458339]; Tp53 [HPRD, SPIKE; PMID 16169070, 16713569]; Unc119 [HPRD, SPIKE; PMID 16169070]